Coenzyme A biosynthesis in Streptomyces fulvorobeus

Class: Cofactor biosynthesis. Proteins placed by automatic annotation (unreviewed entries).

Sub-pathway: CoA from (R)-pantothenate
Step 1 of 5: pantothenate kinase (EC 2.7.1.33). Genes: coaX (Sfulv_26670, A0A7J0C7Y5), coaA (Sfulv_36620, A0A7J0C8Q6)
  (R)-pantothenate + ATP = (R)-4'-phosphopantothenate + ADP + H(+) [RHEA:16373]
Step 4 of 5: pantetheine-phosphate adenylyltransferase (EC 2.7.7.3). Genes: coaD (Sfulv_44390, A0A7J0CB49)
  (R)-4'-phosphopantetheine + ATP + H(+) = 3'-dephospho-CoA + diphosphate [RHEA:19801]
Step 5 of 5: dephospho-CoA kinase (EC 2.7.1.24). Genes: coaE (Sfulv_12760, A0A7J0C1R9)
  3'-dephospho-CoA + ATP = ADP + CoA + H(+) [RHEA:18245]
